Organism: Petrimonas mucosa. Proteins placed by automatic annotation (unreviewed entries).

Sub-pathway: glycerone phosphate from L-rhamnose
Step 1 of 3: L-rhamnose isomerase (EC 5.3.1.14). Genes: rhaA (ING2E5A_1154, A0A1G4G655)
  L-rhamnopyranose = L-rhamnulose [RHEA:23160]

Pathway: L-rhamnose degradation (carbohydrate degradation) in Petrimonas mucosa.
